One subsystem of EMBL GEMs Streptomyces thermolilacinus SPC6, a genome-scale metabolic model of Streptomyces thermolilacinus SPC6: 5 reactions and 2 genes.
The model file names no subsystems; reactions are grouped by the subsystem or pathway that their identifiers have in BiGG, VMH, KEGG or MetaCyc, so a group may be only a fragment of its pathway.

1. 3-hydroxyacyl-CoA dehydratase (3-hydroxyisobutyryl-CoA) (mitochondria), EC 4.2.1.17
   H2O + 2-Methylprop-2-enoyl-CoA => (S)-3-Hydroxyisobutyryl-CoA  (cytosol)

2. 2 Methylprop 2 enoyl CoA  2 Methylbut 2 enoyl CoA, EC 4.2.1.17
   H2O + Trans-2-Methylbut-2-enoyl-CoA <=> (S)-3-Hydroxy-2-methylbutyryl-CoA  (cytosol)
   Genes: WP_028963871.1

3. 3 hydroxyacyl CoA dehydrogenase  2 Methylacetoacetyl CoA, EC 1.1.1.35
   Nicotinamide adenine dinucleotide + (S)-3-Hydroxy-2-methylbutyryl-CoA <=> H+ + Nicotinamide adenine dinucleotide - reduced + 2-Methyl-3-acetoacetyl-CoA  (cytosol)

4. 2-Methylacetyl-CoA thiolase, EC 2.3.1.9
   Coenzyme A + 2-Methyl-3-acetoacetyl-CoA => Acetyl-CoA + Propanoyl-CoA  (cytosol)
   Genes: WP_023588312.1

5. 2-oxoisovalerate dehydrogenase (acylating; 3-methyl-2-oxopentanoate), EC 1.2.1.25
   (S)-3-Methyl-2-oxopentanoate + Coenzyme A + Nicotinamide adenine dinucleotide => CO2 + Nicotinamide adenine dinucleotide - reduced + 2-Methylbutanoyl-CoA  (cytosol)

Genes: WP_028963871.1, WP_023588312.1

Subsystem: Valine, leucine and isoleucine degradation